Irf3
Organism: Mus musculus (translated from human by orthology)
Modification: phosphorylation
Evidence: text mining, prediction, high-throughput screens or automatic expansion of pathway diagrams; not curated as such by hand; the effect may be indirect
Protein name: Interferon regulatory factor 3

Proteins and sites reported downstream:
1. Tbk1: Ser172 [REACH; PMID 34950606]